Organism: Xanthomarina maritima. Proteins placed by automatic annotation (unreviewed entries).

Sub-pathway: L-homocysteine from S-adenosyl-L-homocysteine
Step 1 of 1: adenosylhomocysteinase (EC 3.13.2.1). Genes: ahcY (FVF61_09940, A0A5D0G512)
  S-adenosyl-L-homocysteine + H2O = L-homocysteine + adenosine [RHEA:21708]

Pathway: L-homocysteine biosynthesis (amino-acid biosynthesis) in Xanthomarina maritima.
